A KEGG organism pathway
Organism: Moraxella bovoculi (Prokaryotes > Bacteria > other Gammaproteobacteria > Moraxella)
The steps and any description are KEGG's general ones. This genome's genes are matched to them by orthology.

Reactions
- Succinate + Quinone => Fumarate + Hydroquinone. Quinone + Succinate <=> Hydroquinone + Fumarate (R02164, EC 1.3.5.1). Catalysed by succinate dehydrogenase flavoprotein subunit: AAX09_00280; succinate dehydrogenase iron-sulfur subunit: sdhB (AAX09_00285); succinate dehydrogenase cytochrome b subunit: AAX09_00270; succinate dehydrogenase membrane anchor subunit: AAX09_00275.
- Ubiquinone + NADH + H+ => Ubiquinol + NAD+. Ubiquinone + NADH + H+ + 4 H+ <=> Ubiquinol + NAD+ + 4 H+ (R11945, EC 7.1.1.2). Catalysed by NADH-quinone oxidoreductase subunit A: AAX09_06405; NADH-quinone oxidoreductase subunit B: AAX09_06400; NADH-quinone oxidoreductase subunit E: AAX09_06355; NADH-quinone oxidoreductase subunit F: AAX09_06350; NADH-quinone oxidoreductase subunit G: AAX09_06345; NADH-quinone oxidoreductase subunit H: AAX09_06340; NADH-quinone oxidoreductase subunit I: AAX09_06335; NADH-quinone oxidoreductase subunit K: AAX09_06325; NADH-quinone oxidoreductase subunit L: AAX09_06320; NADH-quinone oxidoreductase subunit N: AAX09_06310; NADH-quinone oxidoreductase subunit C/D: AAX09_06385.

Other genes on the map
- AAX09_03160: iron-sulfur protein [K00411; EC 7.1.1.8]
- AAX09_03155: cytochrome B [K00412]
- AAX09_03150: cytochrome C [K00413]
- AAX09_02760: cbb3-type cytochrome c oxidase subunit I [K00404; EC 7.1.1.9]
- AAX09_02765: peptidase S41 [K00405]
- AAX09_02770: cytochrome C [K00407]
- AAX09_02775: cytochrome C [K00406]
- AAX09_06175: cytochrome d terminal oxidase subunit 1 [K00425; EC 7.1.1.7]
- AAX09_06170: cytochrome d ubiquinol oxidase subunit 2 [K00426; EC 7.1.1.7]
- AAX09_06165: membrane protein [K00424; EC 7.1.1.7]
- AAX09_01560: ATP F0F1 synthase subunit alpha [K02111; EC 7.1.2.2, 7.2.2.1]
- AAX09_01570: ATP synthase F0F1 subunit beta [K02112; EC 7.1.2.2, 7.2.2.1]
- AAX09_01565: ATP F0F1 synthase subunit gamma [K02115]
- AAX09_01555: ATP synthase F0F1 subunit delta [K02113]
- AAX09_01575: ATP synthase F0F1 subunit epsilon [K02114]
- AAX09_01540: ATP synthase F0F1 subunit A [K02108]
- AAX09_01550: ATP synthase subunit B [K02109]
- AAX09_01545: ATP synthase subunit C [K02110]
- AAX09_03435: inorganic pyrophosphatase [K01507; EC 3.6.1.1]
- AAX09_01175: hypothetical protein [K15986; EC 3.6.1.1]
- AAX09_06020: polyphosphate kinase [K00937; EC 2.7.4.1]
- AAX09_05185: polyphosphate kinase [K22468; EC 2.7.4.34]

The pathway described above: Oxidative phosphorylation - Moraxella bovoculi
KEGG pathway mbl00190
Class: Metabolism > Energy metabolism

Modules complete in this genome
- Cytochrome c oxidase, cbb3-type (M00156)
- Cytochrome bd ubiquinol oxidase (M00153)
- Succinate dehydrogenase, prokaryotes (M00149)
- Cytochrome bc1 complex respiratory unit (M00151)
- F-type ATPase, prokaryotes and chloroplasts (M00157)
